3-deoxy-D-manno-octulosonate biosynthesis in Segatella oulorum F0390

Class: Carbohydrate biosynthesis. Proteins placed by automatic annotation (unreviewed entries).

Sub-pathway: 3-deoxy-D-manno-octulosonate from D-ribulose 5-phosphate
Step 2 of 3: 3-deoxy-8-phosphooctulonate synthase (EC 2.5.1.55). Genes: HMPREF9431_00603 (G1W9V2)
  D-arabinose 5-phosphate + phosphoenolpyruvate + H2O = 3-deoxy-alpha-D-manno-2-octulosonate-8-phosphate + phosphate [RHEA:14053]
